ADP-L-glycero-beta-D-manno-heptose biosynthesis in Billgrantia endophytica

Class: Nucleotide-sugar biosynthesis. Proteins placed by automatic annotation (unreviewed entries).

Sub-pathway: ADP-L-glycero-beta-D-manno-heptose from D-glycero-beta-D-manno-heptose 7-phosphate
Step 1 of 4: D-glycero-beta-D-manno-heptose-7-phosphate kinase (EC 2.7.1.167); D-glycero-beta-D-manno-heptose 1-phosphate adenylyltransferase (EC 2.7.7.70). Genes: hldE (C1H69_12525, A0A2N7U2M7)
  D-glycero-beta-D-manno-heptose 7-phosphate + ATP = D-glycero-beta-D-manno-heptose 1,7-bisphosphate + ADP + H(+) [RHEA:27473]
  D-glycero-beta-D-manno-heptose 1-phosphate + ATP + H(+) = ADP-D-glycero-beta-D-manno-heptose + diphosphate [RHEA:27465]
Step 4 of 4: ADP-glyceromanno-heptose 6-epimerase (EC 5.1.3.20). Genes: hldD (C1H69_12570, A0A2N7U2N3)
  ADP-D-glycero-beta-D-manno-heptose = ADP-L-glycero-beta-D-manno-heptose [RHEA:17577]
